# Protein translocation > chloroplast > thylakoid membrane SRP insertion system > stromal sorting factor (STIC2)

Organism: Zoysia japonica ssp. nagirizaki
Source: MapMan bin assignment (PLAZA 5.0)

Genes assigned to this bin (2):
- Zjn_sc00045.1.g02650.1.sm.mkhc
- Zjn_sc00086.1.g02810.1.am.mkhc

Identifier: 23.1.7.2
Parent bin: Protein translocation > chloroplast > thylakoid membrane SRP insertion system
